Pathway: RNA polymerase - Wohlfahrtiimonas chitiniclastica
KEGG pathway wcn03020
Organism: Wohlfahrtiimonas chitiniclastica (Prokaryotes > Bacteria > other Gammaproteobacteria > Wohlfahrtiimonas)
Genes are placed on KEGG's reference pathway by orthology. The organism may not use every step.
Class: Genetic Information Processing > Transcription

## Genes
rpoB (PE074_01710): DNA-directed RNA polymerase subunit beta [K03043; EC 2.7.7.6]
rpoC (PE074_01705): DNA-directed RNA polymerase subunit beta' [K03046; EC 2.7.7.6]
rpoA (PE074_04000): DNA-directed RNA polymerase subunit alpha [K03040; EC 2.7.7.6]
rpoZ (PE074_01675): DNA-directed RNA polymerase subunit omega [K03060; EC 2.7.7.6]
